A KEGG organism pathway
Organism: Flavobacterium humidisoli (Prokaryotes > Bacteria > Bacteroidota > Flavobacterium)
Projected from a reference pathway through KEGG orthologs, so not all of it need apply to this organism.

[Reactions]
* L-Tyrosine <=> 3-(4-Hydroxyphenyl)pyruvate. L-Tyrosine + 2-Oxoglutarate <=> 3-(4-Hydroxyphenyl)pyruvate + L-Glutamate (R00734, EC 2.6.1.1, 2.6.1.9). Catalysed by aspartate aminotransferase: M0M44_09040, M0M44_12810; histidinol-phosphate aminotransferase: hisC (M0M44_01080), hisC (M0M44_17220).
* Prephenate => 3-(4-Hydroxyphenyl)pyruvate. Prephenate + NAD+ <=> 3-(4-Hydroxyphenyl)pyruvate + CO2 + NADH + H+ (R01728, EC 1.3.1.12). Catalysed by prephenate dehydrogenase: M0M44_02900.

Name of this pathway: Novobiocin biosynthesis - Flavobacterium humidisoli
KEGG pathway fhu00401
Class: Metabolism > Biosynthesis of other secondary metabolites
